UDP-alpha-D-xylose biosynthesis in Fischerella thermalis JSC-11

Class: Nucleotide-sugar biosynthesis. Proteins placed by automatic annotation (unreviewed entries).

Other members. Genes: FJSC11DRAFT_3144 (G6FW53)
